Degradation of flavonoids - Clostridium felsineum DSM 794
KEGG pathway cfb00946
Organism: Clostridium felsineum DSM 794 (Prokaryotes > Bacteria > Clostridia > Clostridium)
Derived from the reference map by orthology, which does not show that the pathway is active here.
Class: Metabolism > Biosynthesis of other secondary metabolites

## Reactions
  3-Hydroxyphloretin => 3,4-Dihydroxyphenylpropanoate + Phloroglucinol. 3-Hydroxyphloretin + H2O <=> 3,4-Dihydroxyphenylpropanoate + Phloroglucinol (R13082, EC 3.7.1.4). Catalysed by phloretin hydrolase: phy (CLFE_033220).
  Phloretin => Phloretate + Phloroglucinol. Phloretin + H2O <=> Phloretate + Phloroglucinol (R02901, EC 3.7.1.4). Catalysed by phloretin hydrolase: phy.
  Daidzin => Daidzein. Daidzin + H2O <=> Daidzein + beta-D-Glucose (R13051, EC 3.2.1.21). Catalysed by beta-glucosidase: bglB (CLFE_012100); beta-glucosidase: bglA_1 (CLFE_033330), bglA_2 (CLFE_033390).
  Genistin => Genistein. Genistin + H2O <=> Genistein + beta-D-Glucose (R13052, EC 3.2.1.21). Catalysed by beta-glucosidase: bglB; beta-glucosidase: bglA_1, bglA_2.
  Isoquercitrin => Quercetin. Isoquercitrin + H2O <=> Quercetin + beta-D-Glucose (R13065, EC 3.2.1.21). Catalysed by beta-glucosidase: bglB; beta-glucosidase: bglA_1, bglA_2.
  Naringenin 7-O-beta-D-glucoside => Naringenin. Naringenin 7-O-beta-D-glucoside + H2O <=> Naringenin + beta-D-Glucose (R13081, EC 3.2.1.21). Catalysed by beta-glucosidase: bglB; beta-glucosidase: bglA_1, bglA_2.

## Modules complete in this genome
  Flavone degradation, luteolin/apigenin => DHCA/phloretate (M00967)
